# RNA degradation - Candidatus Bipolaricaulis anaerobius
KEGG pathway bana03018
Organism: Candidatus Bipolaricaulis anaerobius (Prokaryotes > Bacteria > Bacteria incertae sedis > Bipolaricaulis)
The steps and any description are KEGG's general ones. This genome's genes are matched to them by orthology.
Class: Genetic Information Processing > Folding, sorting and degradation

The correct processing, quality control and turnover of cellular RNA molecules are critical to many aspects in the expression of genetic information. In eukaryotes, two major pathways of mRNA decay exist and both pathways are initiated by poly(A) shortening of the mRNA. In the 5' to 3' pathway, this is followed by decapping which then permits the 5' to 3' exonucleolytic degradation of transcripts. In the 3' to 5' pathway, the exosome, a large multisubunit complex, plays a key role. The exosome exists in archaeal cells, too. In bacteria, endoribonuclease E, a key enzyme involved in RNA decay and processing, organizes a protein complex called degradosome. RNase E or R interacts with the phosphate-dependent exoribonuclease polynucleotide phosphorylase, DEAD-box helicases, and additional factors in the RNA-degrading complex.

Genes:
* eno (BARAN1_0774): enolase [K01689; EC 4.2.1.11]
* pnp (BARAN1_0282): polynucleotide phosphorylase/polyadenylase [K00962; EC 2.7.7.8]
* rhlE (BARAN1_0929): ATP-dependent RNA helicase RhlE [K11927; EC 5.6.2.7]
* rho (BARAN1_0743): transcription termination factor [K03628]
* rny (BARAN1_0550): Ribonuclease Y [K18682; EC 3.1.-.-]
* BARAN1_0457: conserved protein of unknown function [K12574; EC 3.1.-.-]
* pfkA (BARAN1_0585): 6-phosphofructokinase I [K00850; EC 2.7.1.11]
* dnaK (BARAN1_0064): chaperone Hsp70, co-chaperone with DnaJ [K04043]
* groL (BARAN1_0997): Cpn60 chaperonin GroEL, large subunit of GroESL, Chaperonin GroEL (HSP60 family) [K04077; EC 5.6.1.7]
* BARAN1_0642: Polynucleotide adenylyltransferase/metal dependent phosphohydrolase [K00970; EC 2.7.7.19]
